# Cell cycle organisation > DNA replication > maturation > ribonuclease H2 complex > subunit C

Organism: Prasinoderma coloniale
Source: MapMan bin assignment (PLAZA 5.0)

Genes assigned to this bin (1):
- PRCOL_00005799

Identifier: 13.2.4.1.3
Parent bin: Cell cycle organisation > DNA replication > maturation > ribonuclease H2 complex
